MapMan bin: Nutrient uptake > metal homeostasis > copper > uptake transport
Species: Spirodela polyrhiza
Database: MapMan bin assignment (PLAZA 5.0)
Identifier: 25.4.3.2
Parent bin: Nutrient uptake > metal homeostasis > copper
Child terms with annotated genes: Nutrient uptake > metal homeostasis > copper > uptake transport > copper transporter (COPT) (6)

Nutrient uptake > metal homeostasis > copper > uptake transport > copper transporter (COPT) (6):
Spipo23G0010200, Spipo29G0027300, Spipo29G0027200, Spipo23G0010100, Spipo0G0030200, Spipo20G0009800
